Organism: Paramecium tetraurelia. Proteins placed by automatic annotation (unreviewed entries).

Sub-pathway: phosphatidylglycerol from CDP-diacylglycerol
Step 1 of 2: CDP-diacylglycerol--glycerol-3-phosphate 1-phosphatidyltransferase (EC 2.7.8.5). Genes: GSPATT00016856001 (A0DHF2)
  a CDP-1,2-diacyl-sn-glycerol + sn-glycerol 3-phosphate = a 1,2-diacyl-sn-glycero-3-phospho-(1'-sn-glycero-3'-phosphate) + CMP + H(+) [RHEA:12593]

Pathway: phosphatidylglycerol biosynthesis (phospholipid metabolism) in Paramecium tetraurelia.
